EMBL GEMs Uliginosibacterium gangwonense DSM 18521: 4 hydroxyphenylacetate catabolism
Organism: Uliginosibacterium gangwonense DSM 18521
5 reactions and 3 genes.
The model file names no subsystems; reactions are grouped by the subsystem or pathway that their identifiers have in BiGG, VMH, KEGG or MetaCyc, so a group may be only a fragment of its pathway.

- Flavin adenine dinucleotide reduced + O2 + 4-Hydroxyphenylacetate => Flavin adenine dinucleotide oxidized + H2O + 3-4-Dihydroxyphenylacetate in the cytosol. 4 hydroxyphenylacetate 3 monooxygenase FADH2 (EC 1.14.14.9), encoded by WP_018605055.1.
- O2 + 3-4-Dihydroxyphenylacetate => H+ + 2-Hydroxy-5-carboxymethylmuconate-Semialdehyde in the cytosol. 3 4 dihydroxyphenylacetate 2 3 dioxygenase (EC 1.13.11.15), no gene assigned.
- 5-Carboxymethyl-2-hydroxymuconate => 5-Carboxy-2-oxohept-3-enedioate in the cytosol. 5 carboxymethyl 2 hydroxymuconate delta isomerase (EC 5.3.3.10), no gene assigned.
- H+ + 5-Carboxy-2-oxohept-3-enedioate => CO2 + 2-Hydroxyhepta-2-4-dienedioate in the cytosol. 5 carboxy 2 oxohept 3 enedioate decarboxylation, encoded by WP_018609788.1 or WP_018610030.1.
- H+ + Nicotinamide adenine dinucleotide - reduced + O2 + 4-Hydroxyphenylacetate => H2O + Nicotinamide adenine dinucleotide + 3-4-Dihydroxyphenylacetate in the cytosol. 4 hydroxyphenylacetate 3 monooxygenase nadh (EC 1.14.14.9), encoded by WP_018605055.1.